Coenzyme metabolism > pyridoxalphosphate biosynthesis > pyridoxal 5'-phosphate synthase complex > synthase component
Panicum hallii, MapMan bin assignment (PLAZA 5.0)

Identifier: 7.7.1.1
Parent bin: Coenzyme metabolism > pyridoxalphosphate biosynthesis > pyridoxal 5'-phosphate synthase complex

Genes assigned to this bin (2):
- Pahal.2G000300
- Pahal.8G269000
